A KEGG organism pathway
Organism: Sporosarcina oncorhynchi (Prokaryotes > Bacteria > Bacilli > Sporosarcina)
The steps and any description are KEGG's general ones. This genome's genes are matched to them by orthology.

Reactions:
  L-Glutamate => 2-Oxoglutarate. L-Glutamate + NAD+ + H2O <=> 2-Oxoglutarate + Ammonia + NADH + H+ (R00243, EC 1.4.1.2). Catalysed by glutamate dehydrogenase: QWT69_10745.
  Taurine => 5-L-Glutamyl-taurine. (5-L-Glutamyl)-peptide + Taurine <=> Peptide + 5-L-Glutamyl-taurine (R01687, EC 2.3.2.2). Catalysed by gamma-glutamyltranspeptidase / glutathione hydrolase: QWT69_03325.
  Taurine + Pyruvate <=> Sulfoacetaldehyde + L-Alanine (R05652, EC 2.6.1.77). Catalysed by taurine-pyruvate aminotransferase: QWT69_01185, QWT69_03160, QWT69_06175.
  L-Alanine <=> Pyruvate. L-Alanine + NAD+ + H2O <=> Pyruvate + Ammonia + NADH + H+ (R00396, EC 1.4.1.1). Catalysed by alanine dehydrogenase: ald (QWT69_05625).

Compounds on the reference map, across all species:
Pyruvate; Acetyl-CoA; L-Glutamate; 2-Oxoglutarate; Acetate; L-Alanine; Acetaldehyde; Sulfite; L-Cysteine; Acetyl phosphate; Taurine; L-Cysteate; Hypotaurine; Sulfoacetaldehyde; 3-Sulfino-L-alanine; Cysteamine; Taurocyamine; N-Phosphotaurocyamine; Taurocholate; 2-Hydroxyethanesulfonate; 5-L-Glutamyl-taurine; Aminoacetaldehyde; Sulfoacetate; Sulfoacetyl-CoA

This pathway is Taurine and hypotaurine metabolism - Sporosarcina oncorhynchi.
KEGG pathway sow00430
Class: Metabolism > Metabolism of other amino acids

Related pathways:
  Cysteine and methionine metabolism; Cyanoamino acid metabolism; Glutathione metabolism; Pyruvate metabolism; Sulfur metabolism
